Organism: Desulfonauticus submarinus. Proteins placed by automatic annotation (unreviewed entries).

Sub-pathway: GMP from XMP (L-Gln route)
Step 1 of 1: GMP synthase (glutamine-hydrolyzing) (EC 6.3.5.2). Genes: guaA (SAMN04488516_101327, A0A1H0A8T6)
  XMP + L-glutamine + ATP + H2O = GMP + L-glutamate + AMP + diphosphate + 2 H(+) [RHEA:11680]

Pathway: GMP biosynthesis (purine metabolism) in Desulfonauticus submarinus.
